LPS core biosynthesis in Cognatiluteimonas weifangensis

Class: Bacterial outer membrane biogenesis. Proteins placed by automatic annotation (unreviewed entries).

Member: lipid IVA 3-deoxy-D-manno-octulosonic acid transferase (EC 2.4.99.12). Genes: D0Y53_02380 (A0A372DQU4)
  lipid IVA (E. coli) + CMP-3-deoxy-beta-D-manno-octulosonate = alpha-Kdo-(2->6)-lipid IVA (E. coli) + CMP + H(+) [RHEA:28066]
Member: 3-deoxy-D-manno-octulosonic acid kinase (EC 2.7.1.166). Genes: kdkA (D0Y53_09395, A0A372DK85)
  an alpha-Kdo-(2->6)-lipid IVA + ATP = a 4-O-phospho-alpha-Kdo-(2->6)-lipid IVA + ADP + H(+) [RHEA:74271]
